Alanine, aspartate and glutamate metabolism - Richelia sinica
KEGG pathway rsin00250
Organism: Richelia sinica (Prokaryotes > Bacteria > Cyanobacteriota > Richelia)
Genes are placed on KEGG's reference pathway by orthology. The organism may not use every step.
Only part of this genome's gene assignments is listed here.
Class: Metabolism > Amino acid metabolism

Reactions:
Succinate semialdehyde => Succinate. Succinate semialdehyde + NAD+ + H2O <=> Succinate + NADH + H+ (R00713, EC 1.2.1.16). Catalysed by succinate-semialdehyde dehydrogenase / glutarate-semialdehyde dehydrogenase: B6N60_04014.
Succinate semialdehyde => Succinate. Succinate semialdehyde + NADP+ + H2O <=> Succinate + NADPH + H+ (R00714, EC 1.2.1.16, 1.2.1.79). Catalysed by succinate-semialdehyde dehydrogenase / glutarate-semialdehyde dehydrogenase: B6N60_04014.
L-Glutamate <=> Ammonia + 2-Oxoglutarate. L-Glutamate + NAD+ + H2O <=> 2-Oxoglutarate + Ammonia + NADH + H+ (R00243, EC 1.4.1.3). Catalysed by glutamate dehydrogenase (NAD(P)+): B6N60_01262.
L-Glutamate <=> Ammonia + 2-Oxoglutarate. L-Glutamate + NADP+ + H2O <=> 2-Oxoglutarate + Ammonia + NADPH + H+ (R00248, EC 1.4.1.3). Catalysed by glutamate dehydrogenase (NAD(P)+): B6N60_01262.
L-Glutamate => L-Glutamine. ATP + L-Glutamate + Ammonia <=> ADP + Orthophosphate + L-Glutamine (R00253, EC 6.3.1.2). Catalysed by glutamine synthetase: B6N60_00306, B6N60_00657.
L-Glutamine => Ammonia + L-Glutamate. L-Glutamine + H2O <=> L-Glutamate + Ammonia (R00256, EC 3.5.1.2, 6.3.5.5). Catalysed by glutaminase: B6N60_02712, B6N60_03898; carbamoyl-phosphate synthase large subunit: B6N60_01744; carbamoyl-phosphate synthase small subunit: B6N60_01693; phosphoribosylformylglycinamidine synthase subunit PurQ / glutaminase: B6N60_01646.
L-Glutamine => Carbamoyl phosphate. 2 ATP + L-Glutamine + HCO3- + H2O <=> 2 ADP + Orthophosphate + L-Glutamate + Carbamoyl phosphate (R00575, EC 6.3.5.5). Catalysed by carbamoyl-phosphate synthase large subunit: B6N60_01744; carbamoyl-phosphate synthase small subunit: B6N60_01693.
L-Glutamine => D-Glucosamine 6-phosphate. L-Glutamine + D-Fructose 6-phosphate <=> L-Glutamate + D-Glucosamine 6-phosphate (R00768, EC 2.6.1.16). Catalysed by glutamine---fructose-6-phosphate transaminase (isomerizing): B6N60_03968.
L-Glutamine => 5-Phosphoribosylamine. 5-Phosphoribosylamine + Diphosphate + L-Glutamate <=> L-Glutamine + 5-Phospho-alpha-D-ribose 1-diphosphate + H2O (R01072, EC 2.4.2.14). Catalysed by amidophosphoribosyltransferase: B6N60_03019.
(S)-1-Pyrroline-5-carboxylate <=> L-Glutamate. (S)-1-Pyrroline-5-carboxylate + NAD+ + 2 H2O <=> L-Glutamate + NADH + H+ (R00707, EC 1.2.1.88). Catalysed by RHH-type transcriptional regulator, proline utilization regulon repressor / proline dehydrogenase / delta 1-pyrroline-5-carboxylate dehydrogenase: B6N60_03391.
(S)-1-Pyrroline-5-carboxylate <=> L-Glutamate. (S)-1-Pyrroline-5-carboxylate + NADP+ + 2 H2O <=> L-Glutamate + NADPH + H+ (R00708, EC 1.2.1.88). Catalysed by RHH-type transcriptional regulator, proline utilization regulon repressor / proline dehydrogenase / delta 1-pyrroline-5-carboxylate dehydrogenase: B6N60_03391.
Pyruvate => L-Alanine. L-Alanine + NAD+ + H2O <=> Pyruvate + Ammonia + NADH + H+ (R00396, EC 1.4.1.1). Catalysed by alanine dehydrogenase: B6N60_04783.
L-Alanine => Pyruvate. L-Alanine + Glyoxylate <=> Pyruvate + Glycine (R00369, EC 2.6.1.44). Catalysed by alanine-glyoxylate transaminase / serine-glyoxylate transaminase / serine-pyruvate transaminase: B6N60_05073.
L-Aspartate <=> Oxaloacetate. L-Aspartate + 2-Oxoglutarate <=> Oxaloacetate + L-Glutamate (R00355, EC 2.6.1.1). Catalysed by aspartate aminotransferase: B6N60_01179.
L-Aspartate => Oxaloacetate. L-Aspartate + H2O + Oxygen <=> Oxaloacetate + Ammonia + Hydrogen peroxide (R00357, EC 1.4.3.16). Catalysed by L-aspartate oxidase: B6N60_04208.
L-Asparagine => L-Aspartate. L-Asparagine + H2O <=> L-Aspartate + Ammonia (R00485, EC 3.5.1.1). Catalysed by L-asparaginase: B6N60_00708; L-asparaginase / beta-aspartyl-peptidase: B6N60_00212.
N-Acetyl-L-aspartate => L-Aspartate. N-Acetyl-L-aspartate + H2O <=> Acetate + L-Aspartate (R00488, EC 3.5.1.15). Catalysed by aspartoacylase: B6N60_02278.
L-Aspartate => Fumarate. L-Aspartate <=> Fumarate + Ammonia (R00490, EC 4.3.1.1). Catalysed by aspartate ammonia-lyase: B6N60_03284.
L-Aspartate <=> L-Asparagine. ATP + L-Aspartate + L-Glutamine + H2O <=> AMP + Diphosphate + L-Asparagine + L-Glutamate (R00578, EC 6.3.5.4). Catalysed by asparagine synthase (glutamine-hydrolysing): B6N60_00095, B6N60_03319, B6N60_04527.
L-Aspartate => N6-(1,2-Dicarboxyethyl)-AMP. GTP + IMP + L-Aspartate <=> GDP + Orthophosphate + N6-(1,2-Dicarboxyethyl)-AMP (R01135, EC 6.3.4.4). Catalysed by adenylosuccinate synthase: B6N60_04404.
N6-(1,2-Dicarboxyethyl)-AMP => Fumarate. N6-(1,2-Dicarboxyethyl)-AMP <=> Fumarate + AMP (R01083, EC 4.3.2.2). Catalysed by adenylosuccinate lyase: B6N60_04769.
L-Aspartate => N-Carbamoyl-L-aspartate. Carbamoyl phosphate + L-Aspartate <=> Orthophosphate + N-Carbamoyl-L-aspartate (R01397, EC 2.1.3.2). Catalysed by aspartate carbamoyltransferase catalytic subunit: B6N60_00733.
L-Aspartate => N-(L-Arginino)succinate. ATP + L-Citrulline + L-Aspartate <=> AMP + Diphosphate + N-(L-Arginino)succinate (R01954, EC 6.3.4.5). Catalysed by argininosuccinate synthase: B6N60_01844.
N-(L-Arginino)succinate => Fumarate. N-(L-Arginino)succinate <=> Fumarate + L-Arginine (R01086, EC 4.3.2.1). Catalysed by argininosuccinate lyase: B6N60_03768.
